Molybdopterin biosynthesis in Tulasnella calospora MUT 4182

Class: Cofactor biosynthesis. Proteins placed by automatic annotation (unreviewed entries).

Member: molybdopterin synthase (EC 2.8.1.12). Genes: M407DRAFT_97322 (A0A0C3Q6C1)
  2 [molybdopterin-synthase sulfur-carrier protein]-C-terminal-Gly-aminoethanethioate + cyclic pyranopterin phosphate + H2O = molybdopterin + 2 [molybdopterin-synthase sulfur-carrier protein]-C-terminal Gly-Gly + 2 H(+) [RHEA:26333]
Member: molybdopterin molybdotransferase (EC 2.10.1.1); molybdopterin adenylyltransferase (EC 2.7.7.75). Genes: M407DRAFT_14199 (A0A0C3QH28)
  adenylyl-molybdopterin + molybdate = Mo-molybdopterin + AMP + H(+) [RHEA:35047]
  molybdopterin + ATP + H(+) = adenylyl-molybdopterin + diphosphate [RHEA:31331]
Member: cyclic pyranopterin monophosphate synthase (EC 4.6.1.17); GTP 3',8-cyclase (EC 4.1.99.22). Genes: M407DRAFT_15395 (A0A0C3Q5X7)
  (8S)-3',8-cyclo-7,8-dihydroguanosine 5'-triphosphate = cyclic pyranopterin phosphate + diphosphate [RHEA:49580]
  GTP + AH2 + S-adenosyl-L-methionine = (8S)-3',8-cyclo-7,8-dihydroguanosine 5'-triphosphate + 5'-deoxyadenosine + L-methionine + A + H(+) [RHEA:49576]
